Organism: Geobacillus genomosp. 3. Proteins placed by automatic annotation (unreviewed entries).

Sub-pathway: glutaryl-CoA from L-lysine
Step 6 of 6: dihydrolipoyllysine-residue succinyltransferase (EC 2.3.1.61). Genes: M493_05190 (S5Z2X2)
  N(6)-[(R)-dihydrolipoyl]-L-lysyl-[protein] + succinyl-CoA = N(6)-[(R)-S(8)-succinyldihydrolipoyl]-L-lysyl-[protein] + CoA [RHEA:15213]

Pathway: L-lysine degradation via saccharopine pathway (amino-acid degradation) in Geobacillus genomosp. 3.
